One subsystem of AGORA2 Parabacteroides distasonis ERR1022415, a genome-scale metabolic model of Parabacteroides distasonis ERR1022415, version 2.01: 12 reactions and 20 genes.
Reactions are grouped by the subsystem they have in other AGORA2 strains.

- 2 ATP + L-glutamine + H2O + Bicarbonate → 2 ADP + Carbamoyl phosphate + L-glutamate + 2 H+ + phosphate in the cytoplasm. Carbamoyl-Phosphate Synthase (Glutamine-Hydrolysing) (EC 6.3.5.5), encoded by ERR1022415.contigs.RAST.CDS.1848 and (ERR1022415.contigs.RAST.CDS.1849 or ERR1022415.contigs.RAST.CDS.73 or ERR1022415.contigs.RAST.CDS.4136).
- L-aspartate + Carbamoyl phosphate → N-Carbamoyl-L-aspartate + H+ + phosphate in the cytoplasm. aspartate carbamoyltransferase (EC 2.1.3.2), encoded by ERR1022415.contigs.RAST.CDS.1304 or ERR1022415.contigs.RAST.CDS.1303.
- (S)-dihydroorotate + H2O ⇌ N-Carbamoyl-L-aspartate + H+ in the cytoplasm. Dihydroorotase (EC 3.5.2.3), encoded by ERR1022415.contigs.RAST.CDS.4065.
- ATP + L-glutamine + H2O + UTP → ADP + CTP + L-glutamate + 2 H+ + phosphate in the cytoplasm. CTP Synthase (Glutamine) (EC 6.3.4.2), encoded by ERR1022415.contigs.RAST.CDS.412.
- (S)-dihydroorotate + Ubiquinone-8 → Orotate + Ubiquinol-8 in the cytoplasm. dihydoorotic acid dehydrogenase (quinone8) (EC 1.3.5.2), encoded by (ERR1022415.contigs.RAST.CDS.770 and ERR1022415.contigs.RAST.CDS.769) or ERR1022415.contigs.RAST.CDS.436.
- Orotate + 5-Phospho-alpha-D-ribose 1-diphosphate → Orotidine 5-phosphate + Diphosphate in the cytoplasm. Orotidine-5-phosphate pyrophosphate phosphoribosyltransferase (EC 2.4.2.10), encoded by ERR1022415.contigs.RAST.CDS.3140.
- H+ + Orotidine 5-phosphate → CO2 + UMP in the cytoplasm. Orotidine-5-Phosphate Decarboxylase (EC 4.1.1.23), encoded by ERR1022415.contigs.RAST.CDS.377.
- (S)-dihydroorotate + Menaquinone 8 → Menaquinol 8 + Orotate in the cytoplasm. dihydroorotic acid (menaquinone-8) (EC 1.3.5.2), encoded by (ERR1022415.contigs.RAST.CDS.769 and ERR1022415.contigs.RAST.CDS.770) or ERR1022415.contigs.RAST.CDS.436.
- ATP + Uridine → ADP + H+ + UMP in the cytoplasm. Uridine Kinase (ATP:Uridine) (EC 2.7.1.213, 2.7.1.48), encoded by ERR1022415.contigs.RAST.CDS.647 or ERR1022415.contigs.RAST.CDS.2913.
- GTP + Uridine → GDP + H+ + UMP in the cytoplasm. uridine kinase (GTP:Uridine) (EC 2.7.1.48), encoded by ERR1022415.contigs.RAST.CDS.2913 or ERR1022415.contigs.RAST.CDS.647.
- ITP(3-) + Uridine → H+ + IDP(3-) + UMP in the cytoplasm. uridine kinase (ITP:Uridine) (EC 2.7.1.48), encoded by ERR1022415.contigs.RAST.CDS.647 or ERR1022415.contigs.RAST.CDS.2913.
- alpha-D-Ribose 5-phosphate + uracil ⇌ H2O + Pseudouridine 5-phosphate in the cytoplasm. yUMP synthetase (EC 4.2.1.70), encoded by (ERR1022415.contigs.RAST.CDS.3391 and ERR1022415.contigs.RAST.CDS.3807) or (ERR1022415.contigs.RAST.CDS.2721 and ERR1022415.contigs.RAST.CDS.3180 and unknown genes and ERR1022415.contigs.RAST.CDS.4714 and unknown gene).

Subsystem: Pyrimidine synthesis